AMP biosynthesis via salvage pathway in Limnohabitans curvus

Class: Purine metabolism. Proteins placed by automatic annotation (unreviewed entries).

Sub-pathway: AMP from ADP
Step 1 of 1: adenylate kinase (EC 2.7.4.3). Genes: adk (B9Z44_00185, A0A315ELW6)
  AMP + ATP = 2 ADP [RHEA:12973]
